# Cell cycle organisation > organellar DNA replication > genome stability maintenance

Organism: Erigeron canadensis
Source: MapMan bin assignment (PLAZA 5.0)

Cell cycle organisation > organellar DNA replication > genome stability maintenance > recombinase (RecA) (3):
- ECA236G0668
- ECA236G3807
- ECA247G2224

Cell cycle organisation > organellar DNA replication > genome stability maintenance > DNA translocase (RecG) (1):
- ECA246G1132

Cell cycle organisation > organellar DNA replication > genome stability maintenance > RecA-activity modulator (RecX) (1):
ECA236G1773

Cell cycle organisation > organellar DNA replication > genome stability maintenance > RecA-activity effector (RadA) (1):
ECA232G1252

Cell cycle organisation > organellar DNA replication > genome stability maintenance > regulatory factor (MSH1) (1):
ECA248G2418

Identifier: 13.5.8
Parent bin: Cell cycle organisation > organellar DNA replication
Child terms with annotated genes: Cell cycle organisation > organellar DNA replication > genome stability maintenance > recombinase (RecA) (3); Cell cycle organisation > organellar DNA replication > genome stability maintenance > DNA translocase (RecG) (1); Cell cycle organisation > organellar DNA replication > genome stability maintenance > RecA-activity modulator (RecX) (1); Cell cycle organisation > organellar DNA replication > genome stability maintenance > RecA-activity effector (RadA) (1); Cell cycle organisation > organellar DNA replication > genome stability maintenance > regulatory factor (MSH1) (1)
